EMBL GEMs Gorillibacterium massiliense G5: Exchange and demand reactions
Organism: Gorillibacterium massiliense G5
186 reactions.

Boundary reactions, extracellular space, both ways: D-Glucose; H2O; 2',3'-Cyclic AMP; 2',3'-Cyclic CMP; 2',3'-Cyclic GMP; 2',3'-Cyclic UMP; H+; 2 Hydroxymethyl phenol; 3,4-Dihydroxybenzoate; L-Leucine; 3'-AMP; 3'-cmp; 3'-GMP; 3-Methylbutanoic acid; 3-Oxoadipate; L-alanine-D-glutamate-meso-2,6-diaminoheptanedioate; 3'-UMP; 4-Hydroxybenzoate; L-Alanine; Chloride; Dextrin; L-Arabinose; L Arabinitol; Acetaldehyde; N-Acetyl-D-glucosamine; Acetate; Choline; Phosphate; Adenosine; Ammonium; Adenine; L-Malate; D-Alanyl-D-alanine; L-Cysteine; D-Alanine; L-Glutamine; Glycine; L-Serine; L-Threonine; L-Arginine; Cys-Gly; Maltose; Maltotriose; N-Acetyl-D-glucosamine(anhydrous)N-Acetylmuramic acid; D Arabinose; Fe3+; Arbutin; L-Lysine; L-Ascorbate; Potassium; Cellobiose; Methanol; Butyrate (n-C4:0); Benzoate; Calcium; 1,5-Diaminopentane; Cellulose (n=4 repeating units); Choline sulfate; Citrate; Magnesium; Mn2+; Co2+; Zinc; Succinate; Formate; Oxalate; CO2; Cu2+; Cu+; O2; L-Glutamate; Cytidine; Diacetyl; D-Lactate; Deoxyribose; D-Serine; Celluose (n=500 repeating units, beta-1,4 glc); D-Galacturonate; Ethanolamine; Ethanesulfonate; Ethanol; H2; Fe2+; Enterochelin; L-Fucose; Fumarate; Glycerophosphoglycerol; D-Galactose; Galactomannan(n=4 repeat units mannose, alpha-1,4 man); Galactomannan(n=6 repeat units mannose, alpha-1,4 man); Galactitol; D-Glucosamine; Reduced glutathione; D-Gluconate; Glucomannan (n=4 repeat units, glc beta-1,4 man); Glucomannan (n=6 repeat units, glc beta-1,4 man); D Gluconate; D-Glucuronate; Beta-1,3/1,4-glucan (Barley, n=1500, Glc beta1->3,4 Glc); Beta-1,3/1,4-glucan (Barley, n=6, Glc beta1->3,4 Glc); Beta-1,3/1,4-glucan (Barley, n=4, Glc beta1->3,4 Glc); Glycerol 3-phosphate; Glycolate; Glycerol; Guanosine; Oxidized glutathione; Hydrogen peroxide; Guanine; Hydrogen sulfide; Protoheme; 4-Hydroxyphenylacetate; Hydroquinone; Hypoxanthine; Hexanoate (n-C6:0); Taurine; Indole 3 acetaldehyde; L-Isoleucine; Alpha L Arabinan; Lactose; L-Lactate; Laminaribiose; Laminarin (n=30 repeat units, beta -1,3 glc); Maltoheptaose; D-Mannose 1-phosphate; D-Mannose; Mannotetraose; Two linked disacharide pentapeptide murein units (uncrosslinked, middle of chain); Two disacharide linked murein units, pentapeptide crosslinked tetrapeptide (A2pm->D-ala) (middle of chain); Two disacharide linked murein units, pentapeptide corsslinked tripeptide (A2pm->A2pm) (middle of chain); Three linked disacharide pentapeptide murein units (uncrosslinked, middle of chain); Three disacharide linked murein units (pentapeptide crosslinked tetrapeptide (A2pm->D-ala) tetrapeptide corsslinked tetrapeptide (A2pm->D-ala)) (middle of chain); Two disacharide linked murein units, tetrapeptide corsslinked tetrapeptide (A2pm->D-ala) (middle of chain); Three disacharide linked murein units (tetrapeptide crosslinked tetrapeptide (A2pm->D-ala) & tetrapeptide corsslinked tetrapeptide (A2pm->D-ala)) (middle of chain); Two linked disacharide pentapeptide and tetrapeptide murein units (uncrosslinked, middle of chain); Two linked disacharide tetrapeptide murein units (uncrosslinked, middle of chain); Two linked disacharide tetrapeptide and tripeptide murein units (uncrosslinked, middle of chain); Two linked disacharide pentapeptide and tripeptide murein units (uncrosslinked, middle of chain); Melibiose; L-Methionine; L Methionine S oxide; Molybdate; Undecaprenyl-diphospho-N-acetylmuramoyl-(N-acetylglucosamine)-L-ala-D-glu-meso-2,6-diaminopimeloyl-D-ala-D-ala; Undecaprenyl diphosphate; Nitrogen; NMN; Nitrite; Nitrate; Nitric oxide; Uridine; Undecaprenyl diphosphate galactose-rhamnose-mannose-abequose-acetyl.
Boundary reactions, extracellular space, both ways: L Ornithine; Propionate (n-C3:0); Pullulan (n=1200 repeat units, alpha-1,4 and alph-1,6 bounds); Pyridoxine; Pyruvate; Sulfate; L-Valine; Raffinose; Spermidine; D-Ribose; L-Rhamnose; Salmochelin-S4; Salicin; D-Sorbitol; Sulfite; Sulfur; Sulfoacetate; Thiamin; Trimethylamine; Trimethylamine N-oxide; Toluene; Thiosulfate; Tetradecenoate (n-C14:1); Uracil; Xylan (12 backbone units, 3 glcur side chain); Xylan (4 backbone units, 1 glcur side chain); Xylan (8 backbone units, 2 glcur side chain); Xylotriose; D-Xylose; Xylobiose.
Boundary reactions, cytosol, leaves the system: 2-Octaprenyl-6-hydroxyphenol; 4-Hydroxy-benzyl alcohol; 5'-deoxyribose; Bis-molybdopterin guanine dinucleotide; Lipoate (protein bound); Siroheme.